Galactose metabolism in Pelagibacterium lacus

Class: Carbohydrate metabolism. Proteins placed by automatic annotation (unreviewed entries).

Member: UDP-glucose 4-epimerase (EC 5.1.3.2). Genes: galE (DVH29_11745, A0A369W3E3)
  UDP-alpha-D-glucose = UDP-alpha-D-galactose [RHEA:22168]
